Organism: Bythopirellula polymerisocia. Proteins placed by automatic annotation (unreviewed entries).

Sub-pathway: glycerone phosphate from L-rhamnose
Step 1 of 3: L-rhamnose isomerase (EC 5.3.1.14). Genes: rhaA_2 (Pla144_19250, A0A5C6CUI7), rhaA_1 (Pla144_10320, A0A5C6D4W1)
  L-rhamnopyranose = L-rhamnulose [RHEA:23160]

Pathway: L-rhamnose degradation (carbohydrate degradation) in Bythopirellula polymerisocia.
